Organism: Dokdonia pacifica. Proteins placed by automatic annotation (unreviewed entries).

Sub-pathway: FAD from FMN
Step 1 of 1: FAD synthase (EC 2.7.7.2); riboflavin kinase (EC 2.7.1.26). Genes: SAMN06265376_1011197 (A0A238WL73)
  FMN + ATP + H(+) = FAD + diphosphate [RHEA:17237]
  riboflavin + ATP = FMN + ADP + H(+) [RHEA:14357]

Pathway: FAD biosynthesis (cofactor biosynthesis) in Dokdonia pacifica.
